A KEGG organism pathway
Organism: Pseudoblastomonas marina (Prokaryotes > Bacteria > Alphaproteobacteria > Pseudoblastomonas)
Projected from a reference pathway through KEGG orthologs, so not all of it need apply to this organism.

Interactions and regulation (reference wiring, genes placed by orthology):
  Key: -> activation, -| inhibition, => induced expression, =| repressed expression, --- binding, -+- dissociation, ..> indirect effect, -/- lost interaction, ... state change.
  T8S45_13100 [MMAB] -> Cob(II)alamin (binding/association)
  Cobamide coenzyme -> scpA

Genes:
  T8S45_13100: cob(I)yrinic acid a,c-diamide adenosyltransferase [K00798; EC 2.5.1.17]
  scpA (T8S45_04910): methylmalonyl-CoA mutase [K01847; EC 5.4.99.2]
  metH (T8S45_12540): methionine synthase [K00548; EC 2.1.1.13]

Name of this pathway: Cobalamin transport and metabolism - Pseudoblastomonas marina
KEGG pathway bmaa04980
Class: Organismal Systems > Digestive system
